Organism: Methylococcus geothermalis. Proteins placed by automatic annotation (unreviewed entries).

Member: tRNA (guanine(46)-N(7))-methyltransferase (EC 2.1.1.33). Genes: trmB (GNH96_07680, A0A858Q7U2)
  guanosine(46) in tRNA + S-adenosyl-L-methionine = N(7)-methylguanosine(46) in tRNA + S-adenosyl-L-homocysteine [RHEA:42708]

Pathway: N(7)-methylguanine-tRNA biosynthesis (trna modification) in Methylococcus geothermalis.
